A KEGG organism pathway
Organism: Pyrodictium delaneyi (Prokaryotes > Archaea > Thermoproteota > Pyrodictium)
Derived from the reference map by orthology, which does not show that the pathway is active here.

[Reactions]
Benzoyl phosphate => Benzoate. Benzoyl phosphate + H2O <=> Benzoate + Orthophosphate (R01421, EC 3.6.1.7). Catalysed by acylphosphatase: Pyrde_1452.
Phenol => 4-Hydroxybenzoate. 4-Hydroxybenzoate <=> Phenol + CO2 (R01238, EC 4.1.1.61). Catalysed by flavin prenyltransferase: Pyrde_0581.

This pathway is Aminobenzoate degradation - Pyrodictium delaneyi.
KEGG pathway pdl00627
Class: Metabolism > Xenobiotics biodegradation and metabolism
